(R)-pantothenate biosynthesis in Pyruvatibacter mobilis

Class: Cofactor biosynthesis. Proteins placed by automatic annotation (unreviewed entries).

Sub-pathway: (R)-pantoate from 3-methyl-2-oxobutanoate
Step 1 of 2: 3-methyl-2-oxobutanoate hydroxymethyltransferase (EC 2.1.2.11). Genes: panB (GTQ45_07115, A0A845QBG4)
  (6R)-5,10-methylene-5,6,7,8-tetrahydrofolate + 3-methyl-2-oxobutanoate + H2O = 2-dehydropantoate + (6S)-5,6,7,8-tetrahydrofolate [RHEA:11824]

Sub-pathway: beta-alanine from L-aspartate
Step 1 of 1: aspartate 1-decarboxylase (EC 4.1.1.11). Genes: panD (GTQ45_14630, A0A845QG47)
  L-aspartate + H(+) = beta-alanine + CO2 [RHEA:19497]

Sub-pathway: (R)-pantothenate from (R)-pantoate and beta-alanine
Step 1 of 1: pantoate--beta-alanine ligase (AMP-forming) (EC 6.3.2.1). Genes: panC (GTQ45_08260, A0A845QB76)
  (R)-pantoate + beta-alanine + ATP = (R)-pantothenate + AMP + diphosphate + H(+) [RHEA:10912]
